Organism: Roseinatronobacter monicus. Proteins placed by automatic annotation (unreviewed entries).

Member: molybdopterin synthase (EC 2.8.1.12). Genes: BD293_1772 (A0A543KDJ3)
  2 [molybdopterin-synthase sulfur-carrier protein]-C-terminal-Gly-aminoethanethioate + cyclic pyranopterin phosphate + H2O = molybdopterin + 2 [molybdopterin-synthase sulfur-carrier protein]-C-terminal Gly-Gly + 2 H(+) [RHEA:26333]
Member: molybdopterin molybdotransferase (EC 2.10.1.1). Genes: BD293_4533 (A0A543K3B1), BD293_0650 (A0A543KAF3), BD293_3661 (A0A543KIQ6)
  adenylyl-molybdopterin + molybdate = Mo-molybdopterin + AMP + H(+) [RHEA:35047]
Member: GTP 3',8-cyclase (EC 4.1.99.22). Genes: moaA (BD293_1292, A0A543KCB2)
  GTP + AH2 + S-adenosyl-L-methionine = (8S)-3',8-cyclo-7,8-dihydroguanosine 5'-triphosphate + 5'-deoxyadenosine + L-methionine + A + H(+) [RHEA:49576]
Member: cyclic pyranopterin monophosphate synthase (EC 4.6.1.17). Genes: moaC (BD293_0651, A0A543KAH2)
  (8S)-3',8-cyclo-7,8-dihydroguanosine 5'-triphosphate = cyclic pyranopterin phosphate + diphosphate [RHEA:49580]
Other members. Genes: BD293_1508 (A0A543KCZ3), BD293_2370 (A0A543KF71)

Pathway: molybdopterin biosynthesis (cofactor biosynthesis) in Roseinatronobacter monicus.
